Organism: Verticiella sediminum. Proteins placed by automatic annotation (unreviewed entries).

Sub-pathway: protoheme from protoporphyrin-IX
Step 1 of 1: protoporphyrin ferrochelatase (EC 4.98.1.1); coproporphyrin ferrochelatase (EC 4.99.1.9). Genes: hemH (FOZ76_04390, A0A556AYM0)
  heme b + 2 H(+) = protoporphyrin IX + Fe(2+) [RHEA:22584]
  Fe-coproporphyrin III + 2 H(+) = coproporphyrin III + Fe(2+) [RHEA:49572]

Not placed at a step:
Other members. Genes: FOZ76_20995 (A0A556ABM8)

Pathway: protoheme biosynthesis (porphyrin-containing compound metabolism) in Verticiella sediminum.
